# RNA processing > pre-mRNA splicing > U6-associated LSm accessory ribonucleoprotein complex > component LSm6

Organism: Ananas comosus
Source: MapMan bin assignment (PLAZA 5.0)

Genes assigned to this bin (2):
- LOC109722681 (U6 snRNA-associated Sm-like protein LSm6)
- LOC109726413 (U6 snRNA-associated Sm-like protein LSm6)

Identifier: 16.2.3.6
Parent bin: RNA processing > pre-mRNA splicing > U6-associated LSm accessory ribonucleoprotein complex
